Pathway: Methane metabolism - Klebsiella terrigena
KEGG pathway rtg00680
Organism: Klebsiella terrigena (Prokaryotes > Bacteria > Enterobacteria > Klebsiella)
The steps and any description are KEGG's general ones. This genome's genes are matched to them by orthology.
Class: Metabolism > Energy metabolism

Methane is metabolized principally by methanotrophs and methanogens in the global carbon cycle. Methanotrophs consume methane as the only source of carbon, while methanogens produce methane as a metabolic byproduct. Methylotrophs, which are microorganisms that can obtain energy for growth by oxidizing one-carbon compounds, such as methanol and methane, are situated between methanotrophs and methanogens. Methanogens can obtain energy for growth by converting a limited number of substrates to methane under anaerobic conditions. Three types of methanogenic pathways are known: CO2 to methane, methanol to methane, and acetate to methane. Methanogens use 2-mercaptoethanesulfonate (CoM; coenzyme M) as the terminal methyl carrier in methanogenesis and have four enzymes for CoM biosynthesis. Coenzyme B-Coenzyme M heterodisulfide reductase (Hdr), requiring for the final reaction steps of methanogenic pathway, is divided into two types: cytoplasmic HdrABC in most methanogens and membrane-bound HdrED in Methanosarcina species. In methanotrophs and methyltrophs methane is oxidized to form formaldehyde, which is at the diverging point for further oxidation to CO2 for energy source and assimilation for biosynthesis. There are three pathways that convert formaldehyde to C2 or C3 compounds: serine pathway, ribulose monophosphate pathway, and xylulose monophosphate pathway. The first two pathways are found in prokaryotes and the third is found in yeast. As a special case of methylotrophs, various amines can be used as carbon sources in trimethylamine metabolism.

Formaldehyde assimilation, ribulose monophosphate pathway (module M00345, complete in this genome):
Step 1: D-Ribulose 5-phosphate + Formaldehyde <=> D-arabino-Hex-3-ulose 6-phosphate (R05338, EC 4.1.2.43). Catalysed by 3-hexulose-6-phosphate synthase: NCTC13098_03929.
Step 2: D-arabino-Hex-3-ulose 6-phosphate <=> D-Fructose 6-phosphate (R05339, EC 5.3.1.27). Catalysed by 6-phospho-3-hexuloisomerase: hxlB (NCTC13098_03928).
Step 3: D-Fructose 6-phosphate => D-Fructose 1,6-bisphosphate. ATP + D-Fructose 6-phosphate <=> ADP + D-Fructose 1,6-bisphosphate (R00756, EC 2.7.1.11). Catalysed by 6-phosphofructokinase 1: pfkA_1 (NCTC13098_02404), pfkA_2 (NCTC13098_07111); 6-phosphofructokinase 2: pfkB (NCTC13098_03049).
Step 4: D-Fructose 1,6-bisphosphate <=> D-Glyceraldehyde 3-phosphate. D-Fructose 1,6-bisphosphate <=> Glycerone phosphate + D-Glyceraldehyde 3-phosphate (R01068, EC 4.1.2.13). Catalysed by fructose-bisphosphate aldolase, class II: fbaA (NCTC13098_01041), fba (NCTC13098_05844); fructose-bisphosphate aldolase, class I: fbaB_1 (NCTC13098_02220).

Serine biosynthesis, glycerate-3P => serine (module M00020, complete in this genome):
Step 1: 3-Phospho-D-glycerate => 3-Phosphonooxypyruvate. 3-Phospho-D-glycerate + NAD+ <=> 3-Phosphonooxypyruvate + NADH + H+ (R01513, EC 1.1.1.95). Catalysed by D-3-phosphoglycerate dehydrogenase / 2-oxoglutarate reductase: serA (NCTC13098_01047), NCTC13098_05402.
Step 2: 3-Phosphonooxypyruvate => O-Phospho-L-serine. O-Phospho-L-serine + 2-Oxoglutarate <=> 3-Phosphonooxypyruvate + L-Glutamate (R04173, EC 2.6.1.52). Catalysed by phosphoserine aminotransferase: serC_1 (NCTC13098_05041).
Step 3: O-Phospho-L-serine => L-Serine. O-Phospho-L-serine + H2O <=> L-Serine + Orthophosphate (R00582, EC 3.1.3.3). Catalysed by phosphoserine phosphatase: serB (NCTC13098_06349).

Formaldehyde assimilation, serine pathway (module M00346, partly present):
Step 1: Glycine => L-Serine. 5,10-Methylenetetrahydrofolate + Glycine + H2O <=> Tetrahydrofolate + L-Serine (R00945, EC 2.1.2.1). Catalysed by glycine hydroxymethyltransferase: glyA (NCTC13098_01729).
Step 2: L-Serine => Hydroxypyruvate. Reaction R00588. No gene is listed for this step.
Step 3: Hydroxypyruvate => D-Glycerate. Reaction R01388. No gene is listed for this step.
Step 4: D-Glycerate => 2-Phospho-D-glycerate. D-Glycerate + ATP <=> 2-Phospho-D-glycerate + ADP (R08572, EC 2.7.1.165). Catalysed by glycerate 2-kinase: NCTC13098_04561.
Step 5: 2-Phospho-D-glycerate <=> Phosphoenolpyruvate. 2-Phospho-D-glycerate <=> Phosphoenolpyruvate + H2O (R00658, EC 4.2.1.11). Catalysed by enolase 1/2/3: eno (NCTC13098_04840).
Step 6: Phosphoenolpyruvate => Oxaloacetate. Orthophosphate + Oxaloacetate <=> H2O + Phosphoenolpyruvate + CO2 (R00345, EC 4.1.1.31). Catalysed by phosphoenolpyruvate carboxylase: ppc (NCTC13098_07088).
Step 7: Oxaloacetate => (S)-Malate. (S)-Malate + NAD+ <=> Oxaloacetate + NADH + H+ (R00342, EC 1.1.1.37). Catalysed by malate dehydrogenase: mdh (NCTC13098_00627).
Step 8: (S)-Malate => L-Malyl-CoA. Reaction R01256. No gene is listed for this step.
Step 9: L-Malyl-CoA => Glyoxylate. Reaction R00473. No gene is listed for this step.
Step 10: Glyoxylate => Glycine. Reaction R00588. No gene is listed for this step.

Further reactions:
Acetate <=> Acetyl phosphate. ATP + Acetate <=> ADP + Acetyl phosphate (R00315, EC 2.7.2.1). Catalysed by acetate kinase: ackA (NCTC13098_01973).
Acetyl phosphate <=> Acetyl-CoA. Acetyl-CoA + Orthophosphate <=> CoA + Acetyl phosphate (R00230, EC 2.3.1.8). Catalysed by phosphate acetyltransferase: pta (NCTC13098_01972).
Acetate <=> Acetyl-CoA. ATP + Acetate + CoA <=> AMP + Diphosphate + Acetyl-CoA (R00235, EC 6.2.1.1). Catalysed by acetyl-CoA synthetase: acs_1 (NCTC13098_06798), acs_2 (NCTC13098_06799).
(2R)-3-Sulfolactate => 3-Sulfopyruvate. (2R)-3-Sulfolactate + NAD+ <=> 3-Sulfopyruvate + NADH + H+ (R07136, EC 1.1.1.37). Catalysed by malate dehydrogenase: mdh.
D-Fructose 1,6-bisphosphate => D-Fructose 6-phosphate. D-Fructose 1,6-bisphosphate + H2O <=> D-Fructose 6-phosphate + Orthophosphate (R00762, EC 3.1.3.11). Catalysed by fructose-1,6-bisphosphatase II: glpX (NCTC13098_00109); fructose-1,6-bisphosphatase I: fbp (NCTC13098_06661).
L-Serine => 5,10-Methylenetetrahydromethanopterin. L-Serine + 5,6,7,8-Tetrahydromethanopterin <=> 5,10-Methylenetetrahydromethanopterin + Glycine + H2O (R09099, EC 2.1.2.1). Catalysed by glycine hydroxymethyltransferase: glyA.
2-Phospho-D-glycerate <=> 3-Phospho-D-glycerate (R01518, EC 5.4.2.11, 5.4.2.12). Catalysed by 2,3-bisphosphoglycerate-dependent phosphoglycerate mutase: gpmA (NCTC13098_05260); 2,3-bisphosphoglycerate-independent phosphoglycerate mutase: gpmI (NCTC13098_00154); 2,3-bisphosphoglycerate-dependent phosphoglycerate mutase: cobC_3 (NCTC13098_06336).
Formate => CO2. Formate + NAD+ <=> H+ + CO2 + NADH (R00519, EC 1.17.1.9). Catalysed by formate dehydrogenase iron-sulfur subunit: fdoH_1 (NCTC13098_06026), fdoH_3 (NCTC13098_07144); formate dehydrogenase subunit gamma: fdoI_1 (NCTC13098_06028), fdoI_2 (NCTC13098_07145).
CO2 => Formate. CO2 + Hydrogen <=> Formate (R12754, EC 1.17.98.5). Catalysed by formate dehydrogenase (hydrogenase) / hydrogen-dependent carbon dioxide reductase: fdhF_2 (NCTC13098_03133), fdhF_8 (NCTC13098_06795).
Pyruvate => Phosphoenolpyruvate. ATP + Pyruvate + H2O <=> AMP + Phosphoenolpyruvate + Orthophosphate (R00199, EC 2.7.9.2). Catalysed by pyruvate, water dikinase: ppsA (NCTC13098_03076).
S-(Hydroxymethyl)glutathione => S-Formylglutathione. S-(Hydroxymethyl)glutathione + NAD+ <=> S-Formylglutathione + NADH + H+ (R06983, EC 1.1.1.284). Catalysed by S-(hydroxymethyl)glutathione dehydrogenase / alcohol dehydrogenase: frmA_2 (NCTC13098_03958).
S-Formylglutathione => Formate. S-Formylglutathione + H2O <=> Formate + Glutathione (R00527, EC 3.1.2.12). Catalysed by S-formylglutathione hydrolase: yeiG (NCTC13098_02119).

Compounds on the reference map, across all species:
CO2; Pyruvate; Acetyl-CoA; Acetate; Oxaloacetate; Glycine; Glyoxylate; Formate; L-Serine; Formaldehyde; Phosphoenolpyruvate; L-Tyrosine; D-Fructose 6-phosphate; Tetrahydrofolate; Glycerone phosphate; D-Glyceraldehyde 3-phosphate; Methanol; 5,10-Methylenetetrahydrofolate; (S)-Malate; Hydroxypyruvate; Glycerone; 3-Phospho-D-glycerate; D-Ribulose 5-phosphate; Methylamine; Acetyl phosphate; D-Xylulose 5-phosphate; CO; D-Glycerate; 2-Oxoadipate; D-Fructose 1,6-bisphosphate; Tyramine; Dimethylamine; Trimethylamine; Sulfoacetaldehyde; 2-Phospho-D-glycerate; Methanofuran; Coenzyme F420; Formylmethanofuran; O-Phospho-L-serine; S-Formylglutathione; N-Methyl-L-glutamate; Reduced coenzyme F420; Trimethylamine N-oxide; 5,6,7,8-Tetrahydromethanopterin; 5-Formyl-5,6,7,8-tetrahydromethanopterin; Methane; 3-Phosphonooxypyruvate; Coenzyme M; 2-(Methylthio)ethanesulfonate; 5,10-Methenyltetrahydromethanopterin; L-Malyl-CoA; 5,10-Methylenetetrahydromethanopterin; 5-Methyl-5,6,7,8-tetrahydromethanopterin; Coenzyme B; 5-Amino-6-(1-D-ribitylamino)uracil; Coenzyme M 7-mercaptoheptanoylthreonine-phosphate heterodisulfide; 3-Sulfopyruvate; D-arabino-Hex-3-ulose 6-phosphate; (2R)-O-Phospho-3-sulfolactate; (2R)-3-Sulfolactate; S-(Hydroxymethyl)glutathione; (R)-(Homo)2-citrate; 2-Oxopimelate; 2-Oxosuberate; 7-Oxoheptanoic acid; 7-Mercaptoheptanoic acid; 7-Mercaptoheptanoylthreonine; (-)-threo-Iso(homo)2-citrate; (R)-(Homo)3-citrate; (-)-threo-Iso(homo)3-citrate; 5-Methyl-H4SPT; Tetrahydrosarcinapterin; Coenzyme F420-3; Coenzyme F420-1; Coenzyme F420-0; 7,8-Didemethyl-8-hydroxy-5-deazariboflavin; (2S)-Lactyl-2-diphospho-5'-guanosine; (2S)-2-Phospholactate; cis-(Homo)2-aconitate; cis-(Homo)3-aconitate; gamma-Glutamyltyramine; (5-Formylfuran-3-yl)methyl phosphate; [5-(Aminomethyl)furan-3-yl]methyl phosphate; [5-(Aminomethyl)furan-3-yl]methyl diphosphate; (4-{4-[2-(gamma-L-Glutamylamino)ethyl]phenoxymethyl}furan-2-yl)methanamine; 5-Amino-5-(4-hydroxybenzyl)-6-(D-ribitylimino)-5,6-dihydrouracil; Dehydro coenzyme F420-0; Enolpyruvoyl-2-diphospho-5'-guanosine

Modules complete in this genome:
Serine biosynthesis, glycerate-3P => serine (M00020)
Formaldehyde assimilation, ribulose monophosphate pathway (M00345)

Related pathways:
Glycolysis / Gluconeogenesis; Pentose phosphate pathway; Glycine, serine and threonine metabolism; Lysine biosynthesis; Glyoxylate and dicarboxylate metabolism; Other carbon fixation pathways; Riboflavin metabolism; Folate biosynthesis; Nitrogen metabolism; Sulfur metabolism
